Ligand: IL5
Organism: Bos taurus
Protein name: Interleukin-5

Receptors in cell-cell communication lists:
CSF2RB: listed by ConnectomeDB2025; inferred from the human pair; PMID 11748263
IL5RA: listed by ConnectomeDB2025; inferred from the human pair; PMID 10880230, 1732409, 7721873